ROS detoxification in Haemonchus contortus
Subsystem of Haecon_GEMv0.1 (haecon-GEM), a genome-scale metabolic model of Haemonchus contortus. It holds 8 reactions and 2 genes.

- 2 H+ + 2 O2- → H2O2 + O2 in the cytosol. superoxide:superoxide oxidoreductase (EC 1.15.1.1), encoded by V3C99_012721. PMID 17603022, 6240978, 7876265.
- 2 H2O2 → 2 H2O + O2 in the cytosol. hydrogen-peroxide:hydrogen-peroxide oxidoreductase (EC 1.11.1.6), encoded by V3C99_013368. PMID 12054464, 1657986.
- 2 H2O2 → 2 H2O + O2 in the mitochondria. hydrogen-peroxide:hydrogen-peroxide oxidoreductase (EC 1.11.1.6), encoded by V3C99_013368. PMID 12054464, 1657986.
- bilirubin + bilirubin-bisglucuronoside → 2 bilirubin-monoglucuronoside in the endoplasmic reticulum. bilirubin-glucuronoside:bilirubin-glucuronoside D-glucuronosyltransferase (EC 2.4.1.95), no gene assigned.
- hydroxide ⇌ hydroxyl radical in the cytosol. MAR06608, no gene assigned.
- 2 H+ + 2 O2- → H2O2 + O2 in the nucleus. superoxide:superoxide oxidoreductase (EC 1.15.1.1), encoded by V3C99_012721.
- 2 H+ + 2 O2- → H2O2 + O2 in the peroxisome. superoxide:superoxide oxidoreductase (EC 1.15.1.1), encoded by V3C99_012721.
- 2 H2O2 → 2 H2O + O2 in the endoplasmic reticulum. Catalase, no gene assigned.

Genes: V3C99_012721, V3C99_013368